# RNA biosynthesis > transcriptional regulation (part 2 of 2)

Organism: Daucus carota
Source: MapMan bin assignment (PLAZA 5.0)

RNA biosynthesis > transcriptional regulation > Homeobox  transcription factor superfamily, continued:
- DCAR_014006
- DCAR_023274
- DCAR_031124
- DCAR_001517
- DCAR_025661
- DCAR_026075
- DCAR_014200
- DCAR_020998
- DCAR_025935
- DCAR_025374
- DCAR_017764
- DCAR_006066
- DCAR_006910
- DCAR_018793
- DCAR_014738
- DCAR_020355
- DCAR_008812
- DCAR_005671
- DCAR_008130
- DCAR_022744
- DCAR_006725
- DCAR_026051
- DCAR_020042
- DCAR_031035
- DCAR_021815
- DCAR_006582
- DCAR_006770
- DCAR_007980
- DCAR_004202
- DCAR_019432
- DCAR_012135
- DCAR_019849
- DCAR_027413
- DCAR_014309
- DCAR_001661
- DCAR_028962
- DCAR_008517
- DCAR_020787
- DCAR_007141
- DCAR_011100
- DCAR_010930
- DCAR_027763
- DCAR_007844
- DCAR_026401
- DCAR_020646
- DCAR_004433
- DCAR_007580
- DCAR_020907
- DCAR_019572
- DCAR_025335
- DCAR_008867
- DCAR_008592
- DCAR_020237
- DCAR_012883
- DCAR_011127
- DCAR_012829
- DCAR_027755
- DCAR_009356
- DCAR_003466
- DCAR_011793
- DCAR_016960
- DCAR_018344
- DCAR_017227
- DCAR_025834
- DCAR_003455
- DCAR_022904
- DCAR_010783
- DCAR_009963
- DCAR_006726
- DCAR_010957
- DCAR_026531
- DCAR_021180
- DCAR_019342
- DCAR_004032
- DCAR_007725
- DCAR_011126
- DCAR_016533
- DCAR_026596
- DCAR_005004
- DCAR_010210
- DCAR_002986
- DCAR_031125
- DCAR_018901
- DCAR_011099
- DCAR_020149
- DCAR_032388
- DCAR_025369
- DCAR_005834
- DCAR_008361
- DCAR_006848
- DCAR_027400
- DCAR_023260
- DCAR_023844
- DCAR_013443
- DCAR_023600
- DCAR_006072
- DCAR_025947
- DCAR_023593
- DCAR_016046
- DCAR_030892
- DCAR_011129
- DCAR_008430
- DCAR_026333
- DCAR_022535
- DCAR_020703
- DCAR_011144
- DCAR_011209
- DCAR_026154
- DCAR_018183
- DCAR_005003
- DCAR_029097
- DCAR_009962
- DCAR_010321
- DCAR_015704
- DCAR_012830
- DCAR_004258
- DCAR_027760
- DCAR_002201

RNA biosynthesis > transcriptional regulation > transcription factor (bHLH) (194):
DCAR_004178, DCAR_021955, DCAR_030460, DCAR_026090, DCAR_008106, DCAR_020568, DCAR_013315, DCAR_017032, DCAR_025258, DCAR_006550, DCAR_016180, DCAR_022499, DCAR_018278, DCAR_026607, DCAR_012515, DCAR_026367, DCAR_005396, DCAR_010766, DCAR_002739, DCAR_028008, DCAR_019207, DCAR_027105, DCAR_016590, DCAR_012684, DCAR_019332,
DCAR_005631, DCAR_018543, DCAR_010769, DCAR_030559, DCAR_025842, DCAR_002885, DCAR_012876, DCAR_023757, DCAR_026740, DCAR_024199, DCAR_026988, DCAR_020925, DCAR_000544, DCAR_021549, DCAR_004632, DCAR_012866, DCAR_009888, DCAR_001572, DCAR_018540, DCAR_018460, DCAR_020569, DCAR_006551, DCAR_007601, DCAR_029122, DCAR_007080,
DCAR_011967, DCAR_031087, DCAR_013568, DCAR_018542, DCAR_010767, DCAR_021411, DCAR_025656, DCAR_010002, DCAR_011357, DCAR_005744, DCAR_030325, DCAR_010770, DCAR_030600, DCAR_026020, DCAR_021531, DCAR_027267, DCAR_027275, DCAR_015144, DCAR_008270, DCAR_022765, DCAR_014672, DCAR_023730, DCAR_008117, DCAR_021193, DCAR_006988,
DCAR_009965, DCAR_004166, DCAR_026065, DCAR_010739, DCAR_004708, DCAR_000545, DCAR_007224, DCAR_023525, DCAR_019435, DCAR_014190, DCAR_014674, DCAR_004769, DCAR_021526, DCAR_003829, DCAR_020069, DCAR_020561, DCAR_015369, DCAR_027937, DCAR_025855, DCAR_015681, DCAR_012813, DCAR_018679, DCAR_021919, DCAR_031033, DCAR_018020,
DCAR_010759, DCAR_031419, DCAR_018019, DCAR_010178, DCAR_017942, DCAR_012331, DCAR_031998, DCAR_004239, DCAR_018026, DCAR_014671, DCAR_005536, DCAR_026259, DCAR_006552, DCAR_007817, DCAR_025094, DCAR_026671, DCAR_009999, DCAR_021286, DCAR_027401, DCAR_022520, DCAR_020074, DCAR_018028, DCAR_014476, DCAR_004752, DCAR_029341,
DCAR_010463, DCAR_023069, DCAR_012062, DCAR_007211, DCAR_003527, DCAR_022244, DCAR_000540, DCAR_008114, DCAR_029188, DCAR_004291, DCAR_006987, DCAR_029561, DCAR_018541, DCAR_018135, DCAR_020305, DCAR_001687, DCAR_006303, DCAR_022957, DCAR_014673, DCAR_009550, DCAR_026689, DCAR_011142, DCAR_029297, DCAR_007515, DCAR_015869,
DCAR_019383, DCAR_029642, DCAR_006548, DCAR_024901, DCAR_000434, DCAR_021251, DCAR_004707, DCAR_024117, DCAR_022979, DCAR_031333, DCAR_001361, DCAR_018023, DCAR_008102, DCAR_032206, DCAR_007143, DCAR_011136, DCAR_024900, DCAR_028691, DCAR_002356, DCAR_025738, DCAR_013566, DCAR_013646, DCAR_023362, DCAR_006122, DCAR_010625,
DCAR_010015, DCAR_031077, DCAR_002048, DCAR_007086, DCAR_001792, DCAR_014197, DCAR_012875, DCAR_008254, DCAR_029089, DCAR_006116, DCAR_024963, DCAR_025840, DCAR_000616, DCAR_026538, DCAR_019446, DCAR_002688, DCAR_030086, DCAR_025008, DCAR_026040

RNA biosynthesis > transcriptional regulation > transcription factor (S1Fa) (2):
DCAR_014972 DCAR_017715

RNA biosynthesis > transcriptional regulation > transcription factor (BBR/BPC) (6):
- DCAR_003687
- DCAR_004170
- DCAR_017498
- DCAR_021496
- DCAR_023538
- DCAR_026825

RNA biosynthesis > transcriptional regulation > transcription factor (BSD) (8):
- DCAR_020056
- DCAR_030584
- DCAR_014021
- DCAR_010176
- DCAR_016344
- DCAR_025819
- DCAR_021462
- DCAR_012641

RNA biosynthesis > transcriptional regulation > transcription factor (VOZ) (4):
- DCAR_004034
- DCAR_004035
- DCAR_028038
- DCAR_028854

RNA biosynthesis > transcriptional regulation > transcription factor (OFP) (22):
- DCAR_010565
- DCAR_016895
- DCAR_002384
- DCAR_018654
- DCAR_020721
- DCAR_013428
- DCAR_007928
- DCAR_016924
- DCAR_017254
- DCAR_002726
- DCAR_018427
- DCAR_030639
- DCAR_015345
- DCAR_020722
- DCAR_013429
- DCAR_006331
- DCAR_012074
- DCAR_008765
- DCAR_025926
- DCAR_010451
- DCAR_016221
- DCAR_012488

RNA biosynthesis > transcriptional regulation > phosphatase-type transcription factor (DBP) (11):
- DCAR_001032
- DCAR_002530
- DCAR_002925
- DCAR_008872
- DCAR_013931
- DCAR_016787
- DCAR_016788
- DCAR_023378
- DCAR_026964
- DCAR_026967
- DCAR_031565

RNA biosynthesis > transcriptional regulation > transcription factor (BZR) (9):
- DCAR_005165
- DCAR_008773
- DCAR_012749
- DCAR_017224
- DCAR_019509
- DCAR_019605
- DCAR_021029
- DCAR_025190
- DCAR_028882

RNA biosynthesis > transcriptional regulation > transcription factor (LFY) (2):
- DCAR_016338
- DCAR_025645

RNA biosynthesis > transcriptional regulation > transcription factor (LIM) (12):
- DCAR_011781
- DCAR_000598
- DCAR_015942
- DCAR_026117
- DCAR_025142
- DCAR_021560
- DCAR_027557
- DCAR_004648
- DCAR_021952
- DCAR_008602
- DCAR_020052
- DCAR_016501

RNA biosynthesis > transcriptional regulation > bZIP  transcription factor superfamily (94):
DCAR_005758, DCAR_013520, DCAR_007210, DCAR_004782, DCAR_028859, DCAR_002897, DCAR_012720, DCAR_003169, DCAR_021825, DCAR_001701, DCAR_020597, DCAR_014251, DCAR_009107, DCAR_004268, DCAR_002099, DCAR_020756, DCAR_002896, DCAR_030075, DCAR_019806, DCAR_019240, DCAR_003659, DCAR_020766, DCAR_007539, DCAR_009765, DCAR_013560,
DCAR_026693, DCAR_013537, DCAR_021277, DCAR_001450, DCAR_009964, DCAR_010092, DCAR_029986, DCAR_020060, DCAR_008218, DCAR_025821, DCAR_001125, DCAR_017622, DCAR_024013, DCAR_001141, DCAR_022810, DCAR_023944, DCAR_022924, DCAR_020542, DCAR_017518, DCAR_019600, DCAR_010997, DCAR_013173, DCAR_019599, DCAR_022457, DCAR_006160,
DCAR_029264, DCAR_009159, DCAR_009151, DCAR_016872, DCAR_025934, DCAR_018692, DCAR_012705, DCAR_030478, DCAR_013381, DCAR_021026, DCAR_000690, DCAR_001831, DCAR_006961, DCAR_014428, DCAR_013633, DCAR_010801, DCAR_021009, DCAR_002023, DCAR_019449, DCAR_023829, DCAR_022792, DCAR_022938, DCAR_020616, DCAR_009598, DCAR_006686,
DCAR_019835, DCAR_028432, DCAR_019598, DCAR_003095, DCAR_012848, DCAR_003998, DCAR_006652, DCAR_021480, DCAR_001561, DCAR_030415, DCAR_013644, DCAR_013177, DCAR_009857, DCAR_001004, DCAR_030068, DCAR_011611, DCAR_004549, DCAR_012190, DCAR_022020

RNA biosynthesis > transcriptional regulation > transcription factor (HRT) (1):
DCAR_024685

RNA biosynthesis > transcriptional regulation > transcription factor (PLATZ) (14):
- DCAR_001088
- DCAR_003770
- DCAR_004296
- DCAR_007327
- DCAR_008262
- DCAR_009025
- DCAR_009855
- DCAR_013951
- DCAR_014920
- DCAR_015017
- DCAR_017624
- DCAR_017768
- DCAR_020423
- DCAR_030293

RNA biosynthesis > transcriptional regulation > transcription factor (ULT) (3):
DCAR_012987 DCAR_009734 DCAR_021229

RNA biosynthesis > transcriptional regulation > transcription factor (TIFY) (10):
DCAR_003905, DCAR_007322, DCAR_007653, DCAR_007884, DCAR_011935, DCAR_022663, DCAR_022665, DCAR_022871, DCAR_028473, DCAR_030257

RNA biosynthesis > transcriptional regulation > transcription factor (FRS/FRF) (1):
- DCAR_031927

RNA biosynthesis > transcriptional regulation > transcription factor (SRS) (9):
- DCAR_013845
- DCAR_009951
- DCAR_017328
- DCAR_023034
- DCAR_025983
- DCAR_002108
- DCAR_003652
- DCAR_022448
- DCAR_017509

RNA biosynthesis > transcriptional regulation > transcription factor (SAP) (1):
- DCAR_019686

RNA biosynthesis > transcriptional regulation > transcription factor (HUA2) (5):
DCAR_000483, DCAR_012459, DCAR_018414, DCAR_023455, DCAR_026899

RNA biosynthesis > transcriptional regulation > transcription factor (DPB3) (1):
DCAR_031200

RNA biosynthesis > transcriptional regulation > NF-Y transcription factor complex (31):
DCAR_019137 DCAR_017726 DCAR_009288 DCAR_022391 DCAR_024908 DCAR_028285 DCAR_020690 DCAR_017167 DCAR_029750 DCAR_007495 DCAR_003855 DCAR_006317 DCAR_002074 DCAR_027083 DCAR_002460 DCAR_019679 DCAR_013444 DCAR_012400 DCAR_007494 DCAR_003339 DCAR_013720 DCAR_031537 DCAR_007632 DCAR_026393 DCAR_000599
DCAR_011446 DCAR_015270 DCAR_002808 DCAR_019140 DCAR_028373 DCAR_001199

RNA biosynthesis > transcriptional regulation > B3  transcription factor superfamily (77):
- DCAR_006236
- DCAR_005400
- DCAR_008572
- DCAR_007988
- DCAR_023976
- DCAR_024889
- DCAR_006572
- DCAR_028123
- DCAR_003268
- DCAR_014815
- DCAR_004791
- DCAR_003269
- DCAR_003885
- DCAR_019127
- DCAR_018803
- DCAR_007228
- DCAR_003884
- DCAR_020732
- DCAR_014278
- DCAR_023683
- DCAR_011930
- DCAR_017496
- DCAR_017703
- DCAR_009129
- DCAR_014129
- DCAR_007870
- DCAR_028226
- DCAR_022032
- DCAR_024888
- DCAR_026717
- DCAR_003280
- DCAR_004701
- DCAR_008571
- DCAR_029031
- DCAR_025729
- DCAR_008573
- DCAR_014131
- DCAR_019459
- DCAR_013418
- DCAR_004706
- DCAR_025262
- DCAR_022506
- DCAR_025655
- DCAR_001722
- DCAR_015554
- DCAR_004816
- DCAR_006434
- DCAR_006517
- DCAR_004135
- DCAR_001052
- DCAR_000539
- DCAR_022437
- DCAR_018826
- DCAR_004637
- DCAR_029029
- DCAR_004641
- DCAR_002967
- DCAR_021926
- DCAR_030078
- DCAR_031897
- DCAR_004795
- DCAR_023754
- DCAR_027886
- DCAR_006053
- DCAR_020464
- DCAR_016351
- DCAR_029030
- DCAR_014788
- DCAR_004039
- DCAR_028918
- DCAR_014984
- DCAR_021927
- DCAR_008574
- DCAR_031803
- DCAR_022508
- DCAR_012760
- DCAR_019384

RNA biosynthesis > transcriptional regulation > GRF-GIF transcription factor complex (21):
- DCAR_012526
- DCAR_008970
- DCAR_011951
- DCAR_013369
- DCAR_024949
- DCAR_028383
- DCAR_020065
- DCAR_004248
- DCAR_020360
- DCAR_008187
- DCAR_020773
- DCAR_007645
- DCAR_000322
- DCAR_014559
- DCAR_006786
- DCAR_008567
- DCAR_008969
- DCAR_006878
- DCAR_006989
- DCAR_025823
- DCAR_009139

RNA biosynthesis > transcriptional regulation > transcriptional repression (34):
- DCAR_000519
- DCAR_001115
- DCAR_001215
- DCAR_001342
- DCAR_001510
- DCAR_002706
- DCAR_003534
- DCAR_004254
- DCAR_006629
- DCAR_007685
- DCAR_008874
- DCAR_009319
- DCAR_010237
- DCAR_010477
- DCAR_011039
- DCAR_012057
- DCAR_012638
- DCAR_013141
- DCAR_017800
- DCAR_017857
- DCAR_018172
- DCAR_019586
- DCAR_020234
- DCAR_021012
- DCAR_021347
- DCAR_021358
- DCAR_022868
- DCAR_024697
- DCAR_024827
- DCAR_025312
- DCAR_025435
- DCAR_025436
- DCAR_025528
- DCAR_030044

RNA biosynthesis > transcriptional regulation > transcriptional co-activator (BET/GTE) (13):
DCAR_001843, DCAR_003954, DCAR_007474, DCAR_007916, DCAR_013143, DCAR_015306, DCAR_015399, DCAR_021014, DCAR_021283, DCAR_021761, DCAR_021896, DCAR_025858, DCAR_028843

RNA biosynthesis > transcriptional regulation > transcriptional co-activator (P15) (2):
- DCAR_005395
- DCAR_009593

RNA biosynthesis > transcriptional regulation > transcriptional co-regulator (Pirin) (3):
DCAR_000143 DCAR_004836 DCAR_004838

RNA biosynthesis > transcriptional regulation > NIN-like  transcription factor superfamily (17):
- DCAR_001752
- DCAR_002189
- DCAR_006285
- DCAR_015660
- DCAR_016564
- DCAR_020327
- DCAR_020332
- DCAR_022972
- DCAR_023921
- DCAR_026052
- DCAR_029869
- DCAR_030922
- DCAR_030926
- DCAR_030927
- DCAR_030930
- DCAR_030932
- DCAR_030937

RNA biosynthesis > transcriptional regulation > AP2/ERF  transcription factor superfamily (173):
DCAR_000319, DCAR_000752, DCAR_001150, DCAR_001392, DCAR_001981, DCAR_002147, DCAR_002323, DCAR_002324, DCAR_002486, DCAR_002494, DCAR_002662, DCAR_003079, DCAR_003445, DCAR_003513, DCAR_003514, DCAR_004053, DCAR_004054, DCAR_004471, DCAR_004990, DCAR_004997, DCAR_005023, DCAR_005039, DCAR_005288, DCAR_005691, DCAR_005784,
DCAR_006477, DCAR_006520, DCAR_006575, DCAR_006583, DCAR_006584, DCAR_006761, DCAR_006849, DCAR_007054, DCAR_007228, DCAR_007241, DCAR_007644, DCAR_007656, DCAR_007742, DCAR_007860, DCAR_007861, DCAR_008017, DCAR_008019, DCAR_008342, DCAR_008343, DCAR_008521, DCAR_008538, DCAR_008814, DCAR_008891, DCAR_008892, DCAR_008908,
DCAR_009053, DCAR_009289, DCAR_009396, DCAR_009398, DCAR_009399, DCAR_009400, DCAR_009401, DCAR_009402, DCAR_009403, DCAR_009457, DCAR_010609, DCAR_010628, DCAR_010799, DCAR_010855, DCAR_010871, DCAR_010874, DCAR_011075, DCAR_011157, DCAR_011469, DCAR_011508, DCAR_011853, DCAR_011934, DCAR_012051, DCAR_012541, DCAR_012542,
DCAR_012543, DCAR_012671, DCAR_012730, DCAR_012824, DCAR_012996, DCAR_013029, DCAR_013121, DCAR_013680, DCAR_013815, DCAR_014152, DCAR_014234, DCAR_014446, DCAR_014458, DCAR_014630, DCAR_014631, DCAR_014633, DCAR_014815, DCAR_015264, DCAR_016007, DCAR_016199, DCAR_016257, DCAR_016292, DCAR_016319, DCAR_016339, DCAR_016651,
DCAR_016997, DCAR_017724, DCAR_017811, DCAR_017975, DCAR_018076, DCAR_018155, DCAR_018156, DCAR_018158, DCAR_018316, DCAR_018477, DCAR_018478, DCAR_018576, DCAR_018636, DCAR_018848, DCAR_018870, DCAR_019145, DCAR_019345, DCAR_019428, DCAR_019874, DCAR_020067, DCAR_020068, DCAR_020226, DCAR_020227, DCAR_020228, DCAR_020298,
DCAR_020759, DCAR_021235, DCAR_021257, DCAR_021331, DCAR_021563, DCAR_022022, DCAR_022156, DCAR_022654, DCAR_023072, DCAR_023203, DCAR_023305, DCAR_023661, DCAR_023683, DCAR_023878, DCAR_023899, DCAR_024245, DCAR_024472, DCAR_024771, DCAR_025014, DCAR_025067, DCAR_025238, DCAR_025387, DCAR_025470, DCAR_025537, DCAR_025583,
DCAR_025650, DCAR_025748, DCAR_026342, DCAR_026614, DCAR_027050, DCAR_027093, DCAR_027309, DCAR_027541, DCAR_027706, DCAR_027724, DCAR_027750, DCAR_027766, DCAR_028029, DCAR_028030, DCAR_028264, DCAR_028477, DCAR_028674, DCAR_029052, DCAR_029746, DCAR_029885, DCAR_030078, DCAR_030739, DCAR_031571

RNA biosynthesis > transcriptional regulation > AHL transcription factor superfamily (36):
- DCAR_017615
- DCAR_023049
- DCAR_023019
- DCAR_009861
- DCAR_020220
- DCAR_000866
- DCAR_027290
- DCAR_002996
- DCAR_008563
- DCAR_020018
- DCAR_009569
- DCAR_006873
- DCAR_006794
- DCAR_016798
- DCAR_025115
- DCAR_013942
- DCAR_006744
- DCAR_000863
- DCAR_008276
- DCAR_030733
- DCAR_024968
- DCAR_008402
- DCAR_011725
- DCAR_017632
- DCAR_011625
- DCAR_008444
- DCAR_013946
- DCAR_029549
- DCAR_006796
- DCAR_004638
- DCAR_024236
- DCAR_002176
- DCAR_023050
- DCAR_009798
- DCAR_025185
- DCAR_031530

RNA biosynthesis > transcriptional regulation > transcription factor (TCX/CPP) (6):
DCAR_002372, DCAR_004491, DCAR_023063, DCAR_024178, DCAR_027236, DCAR_028697

Identifier: 15.5
Parent bin: RNA biosynthesis
Child terms with annotated genes: RNA biosynthesis > transcriptional regulation > C2C2 transcription factor superfamily (109); RNA biosynthesis > transcriptional regulation > transcription factor (E2F) (10); RNA biosynthesis > transcriptional regulation > transcription factor (GRAS) (73); RNA biosynthesis > transcriptional regulation > transcription factor (HSF) (23); RNA biosynthesis > transcriptional regulation > transcription factor (MADS/AGL) (26); RNA biosynthesis > transcriptional regulation > transcription factor (C2H2-ZF) (116); RNA biosynthesis > transcriptional regulation > transcription factor (C3H-ZF) (45); RNA biosynthesis > transcriptional regulation > transcription factor (NAC) (96); RNA biosynthesis > transcriptional regulation > transcription factor (SBP) (21); RNA biosynthesis > transcriptional regulation > transcription factor (TCP) (50); RNA biosynthesis > transcriptional regulation > MYB  transcription factor superfamily (234); RNA biosynthesis > transcriptional regulation > transcription factor (Trihelix) (26); RNA biosynthesis > transcriptional regulation > transcription factor (TUB) (7); RNA biosynthesis > transcriptional regulation > WRKY transcription factor activity (75); RNA biosynthesis > transcriptional regulation > transcription factor (ARR-B) (14); RNA biosynthesis > transcriptional regulation > transcription factor (AS2/LOB) (54); RNA biosynthesis > transcriptional regulation > transcription factor (ARID) (7); RNA biosynthesis > transcriptional regulation > transcription factor (CAMTA) (8); RNA biosynthesis > transcriptional regulation > transcription factor (ELF3) (1); RNA biosynthesis > transcriptional regulation > transcription factor (GeBP) (16); RNA biosynthesis > transcriptional regulation > transcription factor (PHD) (9); RNA biosynthesis > transcriptional regulation > Homeobox  transcription factor superfamily (135); RNA biosynthesis > transcriptional regulation > transcription factor (bHLH) (194); RNA biosynthesis > transcriptional regulation > transcription factor (S1Fa) (2); RNA biosynthesis > transcriptional regulation > transcription factor (BBR/BPC) (6); RNA biosynthesis > transcriptional regulation > transcription factor (BSD) (8); RNA biosynthesis > transcriptional regulation > transcription factor (VOZ) (4); RNA biosynthesis > transcriptional regulation > transcription factor (OFP) (22); RNA biosynthesis > transcriptional regulation > phosphatase-type transcription factor (DBP) (11); RNA biosynthesis > transcriptional regulation > transcription factor (BZR) (9); RNA biosynthesis > transcriptional regulation > transcription factor (LFY) (2); RNA biosynthesis > transcriptional regulation > transcription factor (LIM) (12); RNA biosynthesis > transcriptional regulation > bZIP  transcription factor superfamily (94); RNA biosynthesis > transcriptional regulation > transcription factor (HRT) (1); RNA biosynthesis > transcriptional regulation > transcription factor (PLATZ) (14); RNA biosynthesis > transcriptional regulation > transcription factor (ULT) (3); RNA biosynthesis > transcriptional regulation > transcription factor (TIFY) (10); RNA biosynthesis > transcriptional regulation > transcription factor (FRS/FRF) (1); RNA biosynthesis > transcriptional regulation > transcription factor (SRS) (9); RNA biosynthesis > transcriptional regulation > transcription factor (SAP) (1); RNA biosynthesis > transcriptional regulation > transcription factor (HUA2) (5); RNA biosynthesis > transcriptional regulation > transcription factor (DPB3) (1); RNA biosynthesis > transcriptional regulation > NF-Y transcription factor complex (31); RNA biosynthesis > transcriptional regulation > B3  transcription factor superfamily (77); RNA biosynthesis > transcriptional regulation > GRF-GIF transcription factor complex (21); RNA biosynthesis > transcriptional regulation > transcriptional repression (34); RNA biosynthesis > transcriptional regulation > transcriptional co-activator (BET/GTE) (13); RNA biosynthesis > transcriptional regulation > transcriptional co-activator (P15) (2); RNA biosynthesis > transcriptional regulation > transcriptional co-regulator (Pirin) (3); RNA biosynthesis > transcriptional regulation > NIN-like  transcription factor superfamily (17); RNA biosynthesis > transcriptional regulation > AP2/ERF  transcription factor superfamily (173); RNA biosynthesis > transcriptional regulation > AHL transcription factor superfamily (36); RNA biosynthesis > transcriptional regulation > transcription factor (TCX/CPP) (6)
